L-lysine biosynthesis via DAP pathway in Mycobacterium gordonae

Class: Amino-acid biosynthesis. Proteins placed by automatic annotation (unreviewed entries).

Sub-pathway: (S)-tetrahydrodipicolinate from L-aspartate
Step 1 of 4: aspartate kinase (EC 2.7.2.4). Genes: AWC08_27435 (A0A1A6BAN1)
  L-aspartate + ATP = 4-phospho-L-aspartate + ADP [RHEA:23776]
Step 2 of 4: aspartate-semialdehyde dehydrogenase (EC 1.2.1.11). Genes: asd (AWC08_27440, A0A1X1WAR7)
  L-aspartate 4-semialdehyde + phosphate + NADP(+) = 4-phospho-L-aspartate + NADPH + H(+) [RHEA:24284]
Step 3 of 4: 4-hydroxy-tetrahydrodipicolinate synthase (EC 4.3.3.7). Genes: dapA (AWC08_15050, A0A1A6BK99)
  L-aspartate 4-semialdehyde + pyruvate = (2S,4S)-4-hydroxy-2,3,4,5-tetrahydrodipicolinate + H2O + H(+) [RHEA:34171]
Step 4 of 4: 4-hydroxy-tetrahydrodipicolinate reductase (EC 1.17.1.8). Genes: dapB (AWC08_10105, A0A1X1VAH0)
  (S)-2,3,4,5-tetrahydrodipicolinate + NAD(+) + H2O = (2S,4S)-4-hydroxy-2,3,4,5-tetrahydrodipicolinate + NADH + H(+) [RHEA:35323]
  (S)-2,3,4,5-tetrahydrodipicolinate + NADP(+) + H2O = (2S,4S)-4-hydroxy-2,3,4,5-tetrahydrodipicolinate + NADPH + H(+) [RHEA:35331]

Sub-pathway: LL-2,6-diaminopimelate from (S)-tetrahydrodipicolinate (succinylase route)
Step 1 of 3: 2,3,4,5-tetrahydropyridine-2,6-dicarboxylate N-succinyltransferase (EC 2.3.1.117). Genes: dapD (AWC08_11025, A0A1A6BFL5)
  (S)-2,3,4,5-tetrahydrodipicolinate + succinyl-CoA + H2O = (S)-2-succinylamino-6-oxoheptanedioate + CoA [RHEA:17325]

Sub-pathway: DL-2,6-diaminopimelate from LL-2,6-diaminopimelate
Step 1 of 1: diaminopimelate epimerase (EC 5.1.1.7). Genes: dapF (AWC08_15185, A0A1A6BLF7)
  (2S,6S)-2,6-diaminopimelate = meso-2,6-diaminopimelate [RHEA:15393]

Sub-pathway: L-lysine from DL-2,6-diaminopimelate
Step 1 of 1: diaminopimelate decarboxylase (EC 4.1.1.20). Genes: lysA (AWC08_31715, A0A1A6BCE6)
  meso-2,6-diaminopimelate + H(+) = L-lysine + CO2 [RHEA:15101]
